Carbon fixation in photosynthetic organisms - Pseudomonas wadenswilerensis B21-022
KEGG pathway pwd00710
Organism: Pseudomonas wadenswilerensis B21-022
The steps and any description are KEGG's general ones. This genome's genes are matched to them by orthology.
Only part of this genome's gene assignments is listed here.
Class: Metabolism > Energy metabolism

Reactions
* D-Glyceraldehyde 3-phosphate <=> Glycerone phosphate (R01015, EC 5.3.1.1). Catalysed by triosephosphate isomerase (TIM): tpiA (LOY45_22920).
* Phosphoenolpyruvate => Oxaloacetate. Orthophosphate + Oxaloacetate <=> H2O + Phosphoenolpyruvate + CO2 (R00345, EC 4.1.1.31). Catalysed by phosphoenolpyruvate carboxylase: ppc (LOY45_05610).
